Organism: Cohaesibacter celericrescens. Proteins placed by automatic annotation (unreviewed entries).

Sub-pathway: iminoaspartate from L-aspartate (oxidase route)
Step 1 of 1: L-aspartate oxidase (EC 1.4.3.16). Genes: C0081_04790 (A0A2N5XV76)
  L-aspartate + O2 = iminosuccinate + H2O2 [RHEA:25876]

Sub-pathway: nicotinate D-ribonucleotide from nicotinate
Step 1 of 1: nicotinate phosphoribosyltransferase (EC 6.3.4.21). Genes: pncB (C0081_17065, A0A2N5XMN7)
  5-phospho-alpha-D-ribose 1-diphosphate + nicotinate + ATP + H2O = nicotinate beta-D-ribonucleotide + ADP + phosphate + diphosphate [RHEA:36163]

Sub-pathway: quinolinate from iminoaspartate
Step 1 of 1: quinolinate synthase (EC 2.5.1.72). Genes: nadA (C0081_04795, A0A2N5XV91)
  iminosuccinate + dihydroxyacetone phosphate = quinolinate + phosphate + 2 H2O + H(+) [RHEA:25888]

Sub-pathway: nicotinate D-ribonucleotide from quinolinate
Step 1 of 1: nicotinate-nucleotide diphosphorylase (carboxylating) (EC 2.4.2.19). Genes: nadC (C0081_04785, A0A2N5XV66)
  nicotinate beta-D-ribonucleotide + CO2 + diphosphate = quinolinate + 5-phospho-alpha-D-ribose 1-diphosphate + 2 H(+) [RHEA:12733]

Sub-pathway: deamido-NAD(+) from nicotinate D-ribonucleotide
Step 1 of 1: nicotinate-nucleotide adenylyltransferase (EC 2.7.7.18). Genes: nadD (C0081_16185, A0A2N5XPG6)
  nicotinate beta-D-ribonucleotide + ATP + H(+) = deamido-NAD(+) + diphosphate [RHEA:22860]

Sub-pathway: NAD(+) from deamido-NAD(+) (L-Gln route)
Step 1 of 1: NAD(+) synthase (glutamine-hydrolyzing) (EC 6.3.5.1). Genes: nadE (C0081_08460, A0A2N5XS97)
  deamido-NAD(+) + L-glutamine + ATP + H2O = L-glutamate + AMP + diphosphate + NAD(+) + H(+) [RHEA:24384]

Pathway: NAD(+) biosynthesis (cofactor biosynthesis) in Cohaesibacter celericrescens.
